Pathway: Chlorocyclohexane and chlorobenzene degradation - Sodalis praecaptivus
KEGG pathway sod00361
Organism: Sodalis praecaptivus (Prokaryotes > Bacteria > Enterobacteria > Sodalis)
Projected from a reference pathway through KEGG orthologs, so not all of it need apply to this organism.
Class: Metabolism > Xenobiotics biodegradation and metabolism

Reactions
- 2,5-Dichloro-carboxymethylenebut-2-en-4-olide => 2,5-Dichloro-4-oxohex-2-enedioate. 2,5-Dichloro-carboxymethylenebut-2-en-4-olide + H2O <=> 2,5-Dichloro-4-oxohex-2-enedioate (R06835, EC 3.1.1.45). Catalysed by carboxymethylenebutenolidase: Sant_2274, ysgA (Sant_0245).
- cis-2-Chloro-4-carboxymethylenebut-2-en-1,4-olide => 2-Chloromaleylacetate. cis-2-Chloro-4-carboxymethylenebut-2-en-1,4-olide + H2O <=> 2-Chloromaleylacetate (R05511, EC 3.1.1.45). Catalysed by carboxymethylenebutenolidase: Sant_2274, ysgA.
- trans-4-Carboxymethylenebut-2-en-4-olide => 2-Maleylacetate. trans-4-Carboxymethylenebut-2-en-4-olide + H2O <=> 2-Maleylacetate (R06838, EC 3.1.1.45). Catalysed by carboxymethylenebutenolidase: Sant_2274, ysgA.
- cis-4-Carboxymethylenebut-2-en-4-olide => 2-Maleylacetate. cis-4-Carboxymethylenebut-2-en-4-olide + H2O <=> 2-Maleylacetate (R03893, EC 3.1.1.45). Catalysed by carboxymethylenebutenolidase: Sant_2274, ysgA.
- 3-Chloro-cis,cis-muconate => Protoanemonin. 3-Chloro-cis,cis-muconate <=> Protoanemonin + Hydrochloric acid + CO2 (R05390, EC 5.5.1.1). Catalysed by muconate cycloisomerase: Sant_P0153.
- Protoanemonin => cis-Acetylacrylate. Protoanemonin + H2O <=> cis-Acetylacrylate (R05510, EC 3.1.1.45). Catalysed by carboxymethylenebutenolidase: Sant_2274, ysgA.
- 2,3,5-Trichlorodienelactone => 2,3,5-Trichloromaleylacetate. 2,3,5-Trichlorodienelactone + H2O <=> 2,3,5-Trichloromaleylacetate (R09136, EC 3.1.1.45). Catalysed by carboxymethylenebutenolidase: Sant_2274, ysgA.
